7,8-dihydroneopterin triphosphate biosynthesis in Myxococcus llanfairpwllgwyngyllgogerychwyrndrobwllllantysiliogogogochensis

Class: Cofactor biosynthesis. Proteins placed by automatic annotation (unreviewed entries).

Sub-pathway: 7,8-dihydroneopterin triphosphate from GTP
Step 1 of 1: GTP cyclohydrolase I (EC 3.5.4.16). Genes: FJV41_24385 (A0A540WWI3)
  GTP + H2O = 7,8-dihydroneopterin 3'-triphosphate + formate + H(+) [RHEA:17473]
